FAD biosynthesis in Rhodoferax aquaticus

Class: Cofactor biosynthesis. Proteins placed by automatic annotation (unreviewed entries).

Sub-pathway: FAD from FMN
Step 1 of 1: FAD synthase (EC 2.7.7.2); riboflavin kinase (EC 2.7.1.26). Genes: EXZ61_16075 (A0A515ESC7)
  FMN + ATP + H(+) = FAD + diphosphate [RHEA:17237]
  riboflavin + ATP = FMN + ADP + H(+) [RHEA:14357]
